Protoheme biosynthesis in Brachionus plicatilis

Class: Porphyrin-containing compound metabolism. Proteins placed by automatic annotation (unreviewed entries).

Sub-pathway: protoheme from protoporphyrin-IX
Step 1 of 1: protoporphyrin ferrochelatase (EC 4.98.1.1). Genes: BpHYR1_030933 (A0A3M7SWF9)
  heme b + 2 H(+) = protoporphyrin IX + Fe(2+) [RHEA:22584]
